A KEGG organism pathway
Organism: Mycobacterium paragordonae (Prokaryotes > Bacteria > Actinomycetota > Mycobacterium)
Derived from the reference map by orthology, which does not show that the pathway is active here.

Genes
  mfd (C0J29_24575): transcription-repair coupling factor [K03723; EC 5.6.2.4]
  C0J29_20020: ABC transporter [K03701]
  C0J29_13930: excinuclease ABC subunit UvrA [K03701]
  C0J29_13900: excinuclease ABC subunit B [K03702]
  C0J29_12670: excinuclease ABC subunit UvrC [K03703]
  pcrA (C0J29_25105): DNA helicase PcrA [K03657; EC 5.6.2.4]
  C0J29_07595: ATP-dependent DNA helicase [K03657; EC 5.6.2.4]
  C0J29_07620: ATP-dependent DNA helicase [K03657; EC 5.6.2.4]
  polA (C0J29_13835): DNA polymerase I [K02335; EC 2.7.7.7]
  C0J29_09865: DNA ligase (NAD(+)) LigA [K01972; EC 6.5.1.2]
  C0J29_25665: helicase [K10843; EC 5.6.2.4]

Name of this pathway: Nucleotide excision repair - Mycobacterium paragordonae
KEGG pathway mpag03420
Class: Genetic Information Processing > Replication and repair

Nucleotide excision repair (NER) is a mechanism to recognize and repair bulky DNA damage caused by compounds, environmental carcinogens, and exposure to UV-light. In humans hereditary defects in the NER pathway are linked to at least three diseases: xeroderma pigmentosum (XP), Cockayne syndrome (CS), and trichothiodystrophy (TTD). The repair of damaged DNA involves at least 30 polypeptides within two different sub-pathways of NER known as transcription-coupled repair (TCR-NER) and global genome repair (GGR-NER). TCR refers to the expedited repair of lesions located in the actively transcribed strand of genes by RNA polymerase II (RNAP II). In GGR-NER the first step of damage recognition involves XPC-hHR23B complex together with XPE complex (in prokaryotes, uvrAB complex). The following steps of GGR-NER and TCR-NER are similar.
